3-deoxy-D-manno-octulosonate biosynthesis in Azotobacter chroococcum NCIMB 8003

Class: Carbohydrate biosynthesis. Proteins placed by automatic annotation (unreviewed entries).

Sub-pathway: 3-deoxy-D-manno-octulosonate from D-ribulose 5-phosphate
Step 2 of 3: 3-deoxy-8-phosphooctulonate synthase (EC 2.5.1.55). Genes: kdsA (Achr_11570, A0A0C4WQW1)
  D-arabinose 5-phosphate + phosphoenolpyruvate + H2O = 3-deoxy-alpha-D-manno-2-octulosonate-8-phosphate + phosphate [RHEA:14053]
